MapMan bin: Cell wall organisation > cellulose > cellulose synthase complex (CSC) > microtubule-dependent CSC insertion > matrix polysaccharide-trafficking kinesin (FRA)
Species: Quercus lobata
Database: MapMan bin assignment (PLAZA 5.0)
Identifier: 21.1.1.4.4
Parent bin: Cell wall organisation > cellulose > cellulose synthase complex (CSC) > microtubule-dependent CSC insertion

Genes assigned to this bin (2):
- FRA1 (P-loop containing nucleoside triphosphate hydrolases superfamily protein)
- LOC115995069 (kinesin-like protein KIN-4A)
